Lipoprotein biosynthesis (N-acyl transfer) in Cohaesibacter celericrescens

Class: Protein modification. Proteins placed by automatic annotation (unreviewed entries).

Member: apolipoprotein N-acyltransferase (EC 2.3.1.269). Genes: lnt (C0081_14755, A0A2N5XNS4)
  N-terminal S-1,2-diacyl-sn-glyceryl-L-cysteinyl-[lipoprotein] + a glycerophospholipid = N-acyl-S-1,2-diacyl-sn-glyceryl-L-cysteinyl-[lipoprotein] + a 2-acyl-sn-glycero-3-phospholipid + H(+) [RHEA:48228]
